Phospholipid metabolism in Thioalkalivibrio nitratireducens DSM 14787

Class: Lipid metabolism. Proteins placed by automatic annotation (unreviewed entries).

Member: acyl phosphate:glycerol-3-phosphate acyltransferase (EC 2.3.1.275). Genes: plsY [H] (TVNIR_0189, L0DSF5)
  an acyl phosphate + sn-glycerol 3-phosphate = a 1-acyl-sn-glycero-3-phosphate + phosphate [RHEA:34075]
Member: phosphate acyltransferase (EC 2.3.1.274). Genes: plsX [H] (TVNIR_1374, L0DVN6)
  a fatty acyl-[ACP] + phosphate = an acyl phosphate + holo-[ACP] [RHEA:42292]
